Organism: Salinicoccus hispanicus. Proteins placed by automatic annotation (unreviewed entries).

Sub-pathway: XMP from IMP
Step 1 of 1: IMP dehydrogenase (EC 1.1.1.205). Genes: guaB (GQ671_09890, A0A6N8U1H8)
  IMP + NAD(+) + H2O = XMP + NADH + H(+) [RHEA:11708]

Pathway: XMP biosynthesis via de novo pathway (purine metabolism) in Salinicoccus hispanicus.
